5-phospho-alpha-D-ribose 1-diphosphate biosynthesis in Ureibacillus acetophenoni

Class: Metabolic intermediate biosynthesis. Proteins placed by automatic annotation (unreviewed entries).

Sub-pathway: 5-phospho-alpha-D-ribose 1-diphosphate from D-ribose 5-phosphate (route I)
Step 1 of 1: ribose-phosphate diphosphokinase (EC 2.7.6.1). Genes: prs (SAMN05877842_12326, A0A285USF5)
  D-ribose 5-phosphate + ATP = 5-phospho-alpha-D-ribose 1-diphosphate + AMP + H(+) [RHEA:15609]

Not placed at a step:
Member: phosphopentomutase (EC 5.4.2.7). Genes: deoB (SAMN05877842_10440, A0A285U8J7)
  alpha-D-ribose 1-phosphate = D-ribose 5-phosphate [RHEA:18793]
  2-deoxy-alpha-D-ribose 1-phosphate = 2-deoxy-D-ribose 5-phosphate [RHEA:27658]
